A KEGG organism pathway
Organism: Symmachiella dynata (Prokaryotes > Bacteria > Planctomycetota > Symmachiella)
Projected from a reference pathway through KEGG orthologs, so not all of it need apply to this organism.

Reactions:
  Palmitoyl-CoA => Hexadecanoic acid. Palmitoyl-CoA + H2O <=> CoA + Hexadecanoic acid (R01274, EC 3.1.2.2, 3.1.2.-). Catalysed by acyl-CoA thioesterase I: Mal52_00430, Mal52_06510, Mal52_47190; acyl-CoA thioesterase: Mal52_60930.

The pathway described above: Biosynthesis of unsaturated fatty acids - Symmachiella dynata
KEGG pathway sdyn01040
Class: Metabolism > Lipid metabolism
